Organism: Pseudohoeflea suaedae. Proteins placed by automatic annotation (unreviewed entries).

Sub-pathway: glutathione from L-cysteine and L-glutamate
Step 2 of 2: glutathione synthase (EC 6.3.2.3). Genes: gshB (E2A64_02690, A0A4R5PM82)
  gamma-L-glutamyl-L-cysteine + glycine + ATP = glutathione + ADP + phosphate + H(+) [RHEA:13557]

Pathway: glutathione biosynthesis (sulfur metabolism) in Pseudohoeflea suaedae.
